Fatty acids biosynthesis in Amylibacter IMCC11727

Genome GCF_029854195.1 (Alphaproteobacteria); 15 of 15 orthologous groups present.

- AccA, Acetyl-CoA carboxylase alpha subunit (COG0825; EC 6.4.1.2): QBD29_RS03565 (WP_280099951.1, 319 aa)
- AccB, Biotin carboxyl carrier protein (COG0511): QBD29_RS10610 (WP_280098068.1, 456 aa), QBD29_RS10700 (WP_280098085.1, 168 aa)
- AccC, Biotin carboxylase (COG0439; EC 6.3.4.14): QBD29_RS10705 (WP_280098086.1, 449 aa)
- AccD, Acetyl-CoA carboxylase beta subunit (COG0777; EC 6.4.1.2): QBD29_RS00880 (WP_280099454.1, 307 aa)
- FabD, Malonyl CoA-acyl carrier protein transacylase (COG0331; EC 2.3.1.39): QBD29_RS09125 (WP_280097783.1, 312 aa)
- FabH, 3-oxoacyl-[acyl-carrier-protein] synthase III (COG0332; EC 2.3.1.41;EC 2.3.1.180): QBD29_RS07585 (WP_280100697.1, 334 aa), QBD29_RS11505 (WP_280100957.1, 323 aa)
- FabG, 3-oxoacyl-[acyl-carrier-protein] reductase (COG1028; EC 1.1.1.100): QBD29_RS01515 (WP_280099577.1, 258 aa), QBD29_RS01795 (WP_280099628.1, 271 aa), QBD29_RS02505 (WP_280099754.1, 257 aa), QBD29_RS03515 (WP_280099941.1, 243 aa), QBD29_RS04895 (WP_280100197.1, 268 aa), QBD29_RS04975 (WP_280100212.1, 256 aa), QBD29_RS05645 (WP_280100339.1, 244 aa), QBD29_RS05650 (WP_280100340.1, 242 aa), QBD29_RS07150 (WP_280100611.1, 307 aa), QBD29_RS07250 (WP_280100631.1, 256 aa), QBD29_RS07255 (WP_280100632.1, 258 aa), QBD29_RS07480 (WP_280100676.1, 253 aa), QBD29_RS07690 (WP_280100718.1, 259 aa), QBD29_RS08035 (WP_280100781.1, 232 aa), QBD29_RS08315 (WP_280100836.1, 258 aa), QBD29_RS09130 (WP_280097784.1, 245 aa), QBD29_RS09670 (WP_280097885.1, 258 aa), QBD29_RS12455 (WP_280098418.1, 253 aa), QBD29_RS13140 (WP_280098546.1, 250 aa), QBD29_RS13395 (WP_280098595.1, 248 aa), QBD29_RS14320 (WP_280098763.1, 258 aa), QBD29_RS14940 (WP_280098882.1, 255 aa), QBD29_RS16275 (WP_280099133.1, 240 aa), QBD29_RS16545 (WP_280099183.1, 269 aa), QBD29_RS16855 (WP_280099242.1, 254 aa)
- FabA, 3-hydroxymyristoyl/3-hydroxydecanoyl-[acyl carrier protein] dehydratase (COG0764; EC 4.2.1.59): QBD29_RS11245 (WP_280098186.1, 158 aa), QBD29_RS15805 (WP_280099044.1, 168 aa)
- FabI, Enoyl-[acyl-carrier-protein] reductase (COG0623; EC 1.3.1.9): QBD29_RS05770 (WP_280100362.1, 272 aa), QBD29_RS15815 (WP_280099046.1, 262 aa)
- FabB, 3-oxoacyl-[acyl-carrier-protein] synthase (COG0304; EC 2.3.1.41): QBD29_RS09255 (WP_280097805.1, 404 aa), QBD29_RS12080 (WP_280098345.1, 419 aa), QBD29_RS15810 (WP_280099045.1, 409 aa)
- PaaJ, Acetyl-CoA acetyltransferase (COG0183; EC 2.3.1.9): QBD29_RS01305 (WP_280099538.1, 398 aa), QBD29_RS04645 (WP_280100149.1, 404 aa), QBD29_RS06245 (WP_280100449.1, 361 aa), QBD29_RS07155 (WP_280100612.1, 398 aa), QBD29_RS16270 (WP_280099132.1, 391 aa), QBD29_RS16570 (WP_280099188.1, 391 aa)
- FadB, 3-hydroxyacyl-CoA dehydrogenase (COG1250; EC 1.1.1.35): QBD29_RS02300 (WP_280099724.1, 653 aa), QBD29_RS02870 (WP_280099821.1, 291 aa), QBD29_RS04635 (WP_280100147.1, 733 aa), QBD29_RS07270 (WP_280100635.1, 429 aa), QBD29_RS12460 (WP_280098419.1, 485 aa)
- CaiD, Enoyl-CoA hydratase/carnithine racemase (COG1024; EC 4.2.1.17;EC 4.2.1.149): QBD29_RS01345 (WP_280099546.1, 264 aa), QBD29_RS02115 (WP_280099688.1, 236 aa), QBD29_RS02300 (WP_280099724.1, 653 aa), QBD29_RS04635 (WP_280100147.1, 733 aa), QBD29_RS07120 (WP_280100605.1, 273 aa), QBD29_RS07225 (WP_280100626.1, 252 aa), QBD29_RS07265 (WP_280100634.1, 258 aa), QBD29_RS08160 (WP_280100806.1, 260 aa), QBD29_RS08785 (WP_280097718.1, 269 aa), QBD29_RS09870 (WP_280100952.1, 341 aa), QBD29_RS10170 (WP_280097983.1, 258 aa), QBD29_RS10235 (WP_280097995.1, 264 aa), QBD29_RS13840 (WP_280098684.1, 264 aa), QBD29_RS17020 (WP_280099274.1, 260 aa), QBD29_RS17290 (WP_280100996.1, 258 aa)
- CaiA, Acyl-CoA dehydrogenase (COG1960; EC 1.3.99.-): QBD29_RS04655 (WP_280100151.1, 384 aa), QBD29_RS04660 (WP_280100152.1, 591 aa), QBD29_RS07140 (WP_280100609.1, 390 aa), QBD29_RS07145 (WP_280100610.1, 374 aa), QBD29_RS07260 (WP_280100633.1, 433 aa), QBD29_RS07500 (WP_280100680.1, 383 aa), QBD29_RS08130 (WP_280100800.1, 388 aa), QBD29_RS09045 (WP_280097768.1, 407 aa), QBD29_RS09865 (WP_280097920.1, 381 aa), QBD29_RS14170 (WP_280098734.1, 398 aa), QBD29_RS14175 (WP_280098735.1, 377 aa), QBD29_RS15230 (WP_280098938.1, 552 aa), QBD29_RS17010 (WP_280099272.1, 386 aa)
- AcpP, Acyl carrier protein (COG0236): QBD29_RS09250 (WP_280097804.1, 86 aa), QBD29_RS12085 (WP_280098346.1, 77 aa)
